Pyruvate metabolism in Saccharopolyspora erythraea NRRL 2338
Subsystem of EMBL GEMs Saccharopolyspora erythraea NRRL 2338, a genome-scale metabolic model of Saccharopolyspora erythraea NRRL 2338. It holds 11 reactions and 13 genes.
The model file names no subsystems; reactions are grouped by the subsystem or pathway that their identifiers have in BiGG, VMH, KEGG or MetaCyc, so a group may be only a fragment of its pathway.

1. Acetate kinase, EC 2.7.2.15
   Acetate + ATP <-> Acetyl phosphate + ADP  (cytosol)
   Genes: WP_029621374.1

2. Acetyl-CoA synthetase, EC 6.2.1.1
   Acetate + ATP + CoA -> Acetyl-CoA + AMP + Diphosphate  (cytosol)
   Genes: SACE_RS01060 or acsA or acs

3. Succinyl-CoA:acetate CoA transferase, EC 2.8.3.18
   Acetate + Succinyl-CoA <-> Acetyl-CoA + Succinate  (cytosol)
   Genes: SACE_RS28090

4. Aldose reductase (acetol)
   Acetol + H+ + NADPH -> (S)-Propane-1,2-diol + NADP+  (cytosol)

5. D-Lactaldehyde NAD+ oxidoreductase (glutathione-formylating)
   Reduced glutathione + D-Lactaldehyde + NAD+ <-> H+ + (R)-S-Lactoylglutathione + NADH  (cytosol)
   Genes: SACE_RS09525

6. L LACD
   L-Lactate + 2 Ferricytochrome c -> Pyruvate + 2 Ferrocytochrome c C42H53FeN8O6S2  (cytosol)
   Genes: mftD

7. Pyruvate Oxidase (2)
   H+ + H2O + 1.5 O2 + Phosphate + Pyruvate -> Acetyl phosphate + CO2 + 2 Hydrogen peroxide  (cytosol)
   Genes: SACE_RS26590

8. Pyruvate decarboxylase, EC 4.1.1.1
   H+ + Pyruvate -> Acetaldehyde + CO2  (cytosol)
   Genes: WP_011873389.1

9. Alcohol dehydrogenase  reverse rxn  acetaldehyde   ethanol, EC 1.1.1.71
   Acetaldehyde + H+ + NADH -> Ethanol + NAD+  (cytosol)
   Genes: adhP

10. Alcohol dehydrogenase (ethanol), EC 1.1.1.71
   Ethanol + NAD+ <-> Acetaldehyde + H+ + NADH  (cytosol)
   Genes: mdo or SACE_RS11610 or adhP or SACE_RS09525

11. Oxaloacetate decarboxylase, EC 4.1.1.3
   H+ + Oxaloacetate -> CO2 + Pyruvate  (cytosol)
   Genes: eda

Genes: WP_029621374.1, SACE_RS01060, acsA, acs, adhP, mdo, SACE_RS11610, SACE_RS09525, mftD, eda, SACE_RS26590, WP_011873389.1, SACE_RS28090